ecModel (Yeast-Species-GEMs, ec_Lachancea_thermotolerans_GEM): Glycerophospholipid metabolism (part 4 of 8)
Organism: Lachancea thermotolerans
906 reactions and 34 genes.

reaction | equation | compartment | EC | gene rule | PMID
TAG lipase (1-16:1, 2-18:1, 3-18:0), lipid particle (No1) | 0.00015579 prot_C5DIF8 [cytoplasm] + pmet_r_3286 [lipid particle] → H+ [lipid particle] + stearate [lipid particle] + diglyceride (1-16:1, 2-18:1) [lipid particle] | several | - | C5DIF8_LACTC | -
TAG lipase (1-16:1, 2-18:1, 3-18:0), lipid particle (No2) | 0.00015579 prot_C5DJP9 [cytoplasm] + pmet_r_3286 [lipid particle] → H+ [lipid particle] + stearate [lipid particle] + diglyceride (1-16:1, 2-18:1) [lipid particle] | several | - | C5DJP9_LACTC | -
TAG lipase (1-16:1, 2-18:1, 3-18:0), lipid particle (No3) | 0.00015579 prot_C5DDA2 [cytoplasm] + pmet_r_3286 [lipid particle] → H+ [lipid particle] + stearate [lipid particle] + diglyceride (1-16:1, 2-18:1) [lipid particle] | several | - | C5DDA2_LACTC | -
TAG lipase (1-16:1, 2-18:1, 3-18:1), lipid particle (arm) | triglyceride (1-16:1, 2-18:1, 3-18:1) + H2O → pmet_r_3287 | lipid particle | - | C5DIF8_LACTC or C5DJP9_LACTC or C5DDA2_LACTC | -
TAG lipase (1-16:1, 2-18:1, 3-18:1), lipid particle (No1) | 0.00015579 prot_C5DIF8 [cytoplasm] + pmet_r_3287 [lipid particle] → H+ [lipid particle] + oleate [lipid particle] + diglyceride (1-16:1, 2-18:1) [lipid particle] | several | - | C5DIF8_LACTC | -
TAG lipase (1-16:1, 2-18:1, 3-18:1), lipid particle (No2) | 0.00015579 prot_C5DJP9 [cytoplasm] + pmet_r_3287 [lipid particle] → H+ [lipid particle] + oleate [lipid particle] + diglyceride (1-16:1, 2-18:1) [lipid particle] | several | - | C5DJP9_LACTC | -
TAG lipase (1-16:1, 2-18:1, 3-18:1), lipid particle (No3) | 0.00015579 prot_C5DDA2 [cytoplasm] + pmet_r_3287 [lipid particle] → H+ [lipid particle] + oleate [lipid particle] + diglyceride (1-16:1, 2-18:1) [lipid particle] | several | - | C5DDA2_LACTC | -
TAG lipase (1-18:0, 2-18:1, 3-16:0), lipid particle (arm) | triglyceride (1-18:0, 2-18:1, 3-16:0) + H2O → pmet_r_3288 | lipid particle | - | C5DIF8_LACTC or C5DJP9_LACTC or C5DDA2_LACTC | -
TAG lipase (1-18:0, 2-18:1, 3-16:0), lipid particle (No1) | 0.00015579 prot_C5DIF8 [cytoplasm] + pmet_r_3288 [lipid particle] → H+ [lipid particle] + palmitate [lipid particle] + diglyceride (1-18:0, 2-18:1) [lipid particle] | several | - | C5DIF8_LACTC | -
TAG lipase (1-18:0, 2-18:1, 3-16:0), lipid particle (No2) | 0.00015579 prot_C5DJP9 [cytoplasm] + pmet_r_3288 [lipid particle] → H+ [lipid particle] + palmitate [lipid particle] + diglyceride (1-18:0, 2-18:1) [lipid particle] | several | - | C5DJP9_LACTC | -
TAG lipase (1-18:0, 2-18:1, 3-16:0), lipid particle (No3) | 0.00015579 prot_C5DDA2 [cytoplasm] + pmet_r_3288 [lipid particle] → H+ [lipid particle] + palmitate [lipid particle] + diglyceride (1-18:0, 2-18:1) [lipid particle] | several | - | C5DDA2_LACTC | -
TAG lipase (1-18:0, 2-18:1, 3-16:1), lipid particle (arm) | triglyceride (1-18:0, 2-18:1, 3-16:1) + H2O → pmet_r_3289 | lipid particle | - | C5DIF8_LACTC or C5DJP9_LACTC or C5DDA2_LACTC | -
TAG lipase (1-18:0, 2-18:1, 3-16:1), lipid particle (No1) | 0.00015579 prot_C5DIF8 [cytoplasm] + pmet_r_3289 [lipid particle] → H+ [lipid particle] + palmitoleate [lipid particle] + diglyceride (1-18:0, 2-18:1) [lipid particle] | several | - | C5DIF8_LACTC | -
TAG lipase (1-18:0, 2-18:1, 3-16:1), lipid particle (No2) | 0.00015579 prot_C5DJP9 [cytoplasm] + pmet_r_3289 [lipid particle] → H+ [lipid particle] + palmitoleate [lipid particle] + diglyceride (1-18:0, 2-18:1) [lipid particle] | several | - | C5DJP9_LACTC | -
TAG lipase (1-18:0, 2-18:1, 3-16:1), lipid particle (No3) | 0.00015579 prot_C5DDA2 [cytoplasm] + pmet_r_3289 [lipid particle] → H+ [lipid particle] + palmitoleate [lipid particle] + diglyceride (1-18:0, 2-18:1) [lipid particle] | several | - | C5DDA2_LACTC | -
TAG lipase (1-18:0, 2-18:1, 3-18:0), lipid particle (arm) | triglyceride (1-18:0, 2-18:1, 3-18:0) + H2O → pmet_r_3290 | lipid particle | - | C5DIF8_LACTC or C5DJP9_LACTC or C5DDA2_LACTC | -
TAG lipase (1-18:0, 2-18:1, 3-18:0), lipid particle (No1) | 0.00015579 prot_C5DIF8 [cytoplasm] + pmet_r_3290 [lipid particle] → H+ [lipid particle] + stearate [lipid particle] + diglyceride (1-18:0, 2-18:1) [lipid particle] | several | - | C5DIF8_LACTC | -
TAG lipase (1-18:0, 2-18:1, 3-18:0), lipid particle (No2) | 0.00015579 prot_C5DJP9 [cytoplasm] + pmet_r_3290 [lipid particle] → H+ [lipid particle] + stearate [lipid particle] + diglyceride (1-18:0, 2-18:1) [lipid particle] | several | - | C5DJP9_LACTC | -
TAG lipase (1-18:0, 2-18:1, 3-18:0), lipid particle (No3) | 0.00015579 prot_C5DDA2 [cytoplasm] + pmet_r_3290 [lipid particle] → H+ [lipid particle] + stearate [lipid particle] + diglyceride (1-18:0, 2-18:1) [lipid particle] | several | - | C5DDA2_LACTC | -
TAG lipase (1-18:0, 2-18:1, 3-18:1), lipid particle (arm) | triglyceride (1-18:0, 2-18:1, 3-18:1) + H2O → pmet_r_3291 | lipid particle | - | C5DIF8_LACTC or C5DJP9_LACTC or C5DDA2_LACTC | -
TAG lipase (1-18:0, 2-18:1, 3-18:1), lipid particle (No1) | 0.00015579 prot_C5DIF8 [cytoplasm] + pmet_r_3291 [lipid particle] → H+ [lipid particle] + oleate [lipid particle] + diglyceride (1-18:0, 2-18:1) [lipid particle] | several | - | C5DIF8_LACTC | -
TAG lipase (1-18:0, 2-18:1, 3-18:1), lipid particle (No2) | 0.00015579 prot_C5DJP9 [cytoplasm] + pmet_r_3291 [lipid particle] → H+ [lipid particle] + oleate [lipid particle] + diglyceride (1-18:0, 2-18:1) [lipid particle] | several | - | C5DJP9_LACTC | -
TAG lipase (1-18:0, 2-18:1, 3-18:1), lipid particle (No3) | 0.00015579 prot_C5DDA2 [cytoplasm] + pmet_r_3291 [lipid particle] → H+ [lipid particle] + oleate [lipid particle] + diglyceride (1-18:0, 2-18:1) [lipid particle] | several | - | C5DDA2_LACTC | -
TAG lipase (1-18:1, 2-18:1, 3-16:0), lipid particle (arm) | triglyceride (1-18:1, 2-18:1, 3-16:0) + H2O → pmet_r_3292 | lipid particle | - | C5DIF8_LACTC or C5DJP9_LACTC or C5DDA2_LACTC | -
TAG lipase (1-18:1, 2-18:1, 3-16:0), lipid particle (No1) | 0.00015579 prot_C5DIF8 [cytoplasm] + pmet_r_3292 [lipid particle] → H+ [lipid particle] + palmitate [lipid particle] + diglyceride (1-18:1, 2-18:1) [lipid particle] | several | - | C5DIF8_LACTC | -
TAG lipase (1-18:1, 2-18:1, 3-16:0), lipid particle (No2) | 0.00015579 prot_C5DJP9 [cytoplasm] + pmet_r_3292 [lipid particle] → H+ [lipid particle] + palmitate [lipid particle] + diglyceride (1-18:1, 2-18:1) [lipid particle] | several | - | C5DJP9_LACTC | -
TAG lipase (1-18:1, 2-18:1, 3-16:0), lipid particle (No3) | 0.00015579 prot_C5DDA2 [cytoplasm] + pmet_r_3292 [lipid particle] → H+ [lipid particle] + palmitate [lipid particle] + diglyceride (1-18:1, 2-18:1) [lipid particle] | several | - | C5DDA2_LACTC | -
TAG lipase (1-18:1, 2-18:1, 3-16:1), lipid particle (arm) | triglyceride (1-18:1, 2-18:1, 3-16:1) + H2O → pmet_r_3293 | lipid particle | - | C5DIF8_LACTC or C5DJP9_LACTC or C5DDA2_LACTC | -
TAG lipase (1-18:1, 2-18:1, 3-16:1), lipid particle (No1) | 0.00015579 prot_C5DIF8 [cytoplasm] + pmet_r_3293 [lipid particle] → H+ [lipid particle] + palmitoleate [lipid particle] + diglyceride (1-18:1, 2-18:1) [lipid particle] | several | - | C5DIF8_LACTC | -
TAG lipase (1-18:1, 2-18:1, 3-16:1), lipid particle (No2) | 0.00015579 prot_C5DJP9 [cytoplasm] + pmet_r_3293 [lipid particle] → H+ [lipid particle] + palmitoleate [lipid particle] + diglyceride (1-18:1, 2-18:1) [lipid particle] | several | - | C5DJP9_LACTC | -
TAG lipase (1-18:1, 2-18:1, 3-16:1), lipid particle (No3) | 0.00015579 prot_C5DDA2 [cytoplasm] + pmet_r_3293 [lipid particle] → H+ [lipid particle] + palmitoleate [lipid particle] + diglyceride (1-18:1, 2-18:1) [lipid particle] | several | - | C5DDA2_LACTC | -
TAG lipase (1-18:1, 2-18:1, 3-18:0), lipid particle (arm) | triglyceride (1-18:1, 2-18:1, 3-18:0) + H2O → pmet_r_3294 | lipid particle | - | C5DIF8_LACTC or C5DJP9_LACTC or C5DDA2_LACTC | -
TAG lipase (1-18:1, 2-18:1, 3-18:0), lipid particle (No1) | 0.00015579 prot_C5DIF8 [cytoplasm] + pmet_r_3294 [lipid particle] → H+ [lipid particle] + stearate [lipid particle] + diglyceride (1-18:1, 2-18:1) [lipid particle] | several | - | C5DIF8_LACTC | -
TAG lipase (1-18:1, 2-18:1, 3-18:0), lipid particle (No2) | 0.00015579 prot_C5DJP9 [cytoplasm] + pmet_r_3294 [lipid particle] → H+ [lipid particle] + stearate [lipid particle] + diglyceride (1-18:1, 2-18:1) [lipid particle] | several | - | C5DJP9_LACTC | -
TAG lipase (1-18:1, 2-18:1, 3-18:0), lipid particle (No3) | 0.00015579 prot_C5DDA2 [cytoplasm] + pmet_r_3294 [lipid particle] → H+ [lipid particle] + stearate [lipid particle] + diglyceride (1-18:1, 2-18:1) [lipid particle] | several | - | C5DDA2_LACTC | -
TAG lipase (1-18:1, 2-18:1, 3-18:1), lipid particle (arm) | triglyceride (1-18:1, 2-18:1, 3-18:1) + H2O → pmet_r_3295 | lipid particle | - | C5DIF8_LACTC or C5DJP9_LACTC or C5DDA2_LACTC | -
TAG lipase (1-18:1, 2-18:1, 3-18:1), lipid particle (No1) | 0.00015579 prot_C5DIF8 [cytoplasm] + pmet_r_3295 [lipid particle] → H+ [lipid particle] + oleate [lipid particle] + diglyceride (1-18:1, 2-18:1) [lipid particle] | several | - | C5DIF8_LACTC | -
TAG lipase (1-18:1, 2-18:1, 3-18:1), lipid particle (No2) | 0.00015579 prot_C5DJP9 [cytoplasm] + pmet_r_3295 [lipid particle] → H+ [lipid particle] + oleate [lipid particle] + diglyceride (1-18:1, 2-18:1) [lipid particle] | several | - | C5DJP9_LACTC | -
TAG lipase (1-18:1, 2-18:1, 3-18:1), lipid particle (No3) | 0.00015579 prot_C5DDA2 [cytoplasm] + pmet_r_3295 [lipid particle] → H+ [lipid particle] + oleate [lipid particle] + diglyceride (1-18:1, 2-18:1) [lipid particle] | several | - | C5DDA2_LACTC | -
PC phospholipase A2 (1-16:0, 2-16:1), lipid particle (No1) | H2O [lipid particle] + phosphatidylcholine (1-16:0, 2-16:1) [lipid particle] + 0.00015579 prot_C5DJP9 [cytoplasm] → H+ [lipid particle] + palmitoleate [lipid particle] + 1-acylglycerophosphocholine (16:0) [lipid particle] | several | - | C5DJP9_LACTC | -
PC phospholipase A2 (1-16:1, 2-16:1), lipid particle (No1) | H2O [lipid particle] + phosphatidylcholine (1-16:1, 2-16:1) [lipid particle] + 0.00015579 prot_C5DJP9 [cytoplasm] → H+ [lipid particle] + palmitoleate [lipid particle] + 1-acylglycerophosphocholine (16:1) [lipid particle] | several | - | C5DJP9_LACTC | -
PC phospholipase A2 (1-18:0, 2-16:1), lipid particle (No1) | H2O [lipid particle] + phosphatidylcholine (1-18:0, 2-16:1) [lipid particle] + 0.00015579 prot_C5DJP9 [cytoplasm] → H+ [lipid particle] + palmitoleate [lipid particle] + 1-acylglycerophosphocholine (18:0) [lipid particle] | several | - | C5DJP9_LACTC | -
PC phospholipase A2 (1-18:1, 2-16:1), lipid particle (No1) | H2O [lipid particle] + phosphatidylcholine (1-18:1, 2-16:1) [lipid particle] + 0.00015579 prot_C5DJP9 [cytoplasm] → H+ [lipid particle] + palmitoleate [lipid particle] + 1-acylglycerophosphocholine (18:1) [lipid particle] | several | - | C5DJP9_LACTC | -
PC phospholipase A2 (1-16:0, 2-18:1), lipid particle (No1) | H2O [lipid particle] + phosphatidylcholine (1-16:0, 2-18:1) [lipid particle] + 0.00015579 prot_C5DJP9 [cytoplasm] → H+ [lipid particle] + oleate [lipid particle] + 1-acylglycerophosphocholine (16:0) [lipid particle] | several | - | C5DJP9_LACTC | -
PC phospholipase A2 (1-16:1, 2-18:1), lipid particle (No1) | H2O [lipid particle] + phosphatidylcholine (1-16:1, 2-18:1) [lipid particle] + 0.00015579 prot_C5DJP9 [cytoplasm] → H+ [lipid particle] + oleate [lipid particle] + 1-acylglycerophosphocholine (16:1) [lipid particle] | several | - | C5DJP9_LACTC | -
PC phospholipase A2 (1-18:0, 2-18:1), lipid particle (No1) | H2O [lipid particle] + phosphatidylcholine (1-18:0, 2-18:1) [lipid particle] + 0.00015579 prot_C5DJP9 [cytoplasm] → H+ [lipid particle] + oleate [lipid particle] + 1-acylglycerophosphocholine (18:0) [lipid particle] | several | - | C5DJP9_LACTC | -
PC phospholipase A2 (1-18:1, 2-18:1), lipid particle (No1) | H2O [lipid particle] + phosphatidylcholine (1-18:1, 2-18:1) [lipid particle] + 0.00015579 prot_C5DJP9 [cytoplasm] → H+ [lipid particle] + oleate [lipid particle] + 1-acylglycerophosphocholine (18:1) [lipid particle] | several | - | C5DJP9_LACTC | -
PE phospholipase A2 (1-16:0, 2-16:1), lipid particle (No1) | H2O [lipid particle] + phosphatidylethanolamine (1-16:0, 2-16:1) [lipid particle] + 0.00015579 prot_C5DJP9 [cytoplasm] → H+ [lipid particle] + palmitoleate [lipid particle] + 1-acylglycerophosphoethanolamine (16:0) [lipid particle] | several | - | C5DJP9_LACTC | -
PE phospholipase A2 (1-16:1, 2-16:1), lipid particle (No1) | H2O [lipid particle] + phosphatidylethanolamine (1-16:1, 2-16:1) [lipid particle] + 0.00015579 prot_C5DJP9 [cytoplasm] → H+ [lipid particle] + palmitoleate [lipid particle] + 1-acylglycerophosphoethanolamine (16:1) [lipid particle] | several | - | C5DJP9_LACTC | -
PE phospholipase A2 (1-18:0, 2-16:1), lipid particle (No1) | H2O [lipid particle] + phosphatidylethanolamine (1-18:0, 2-16:1) [lipid particle] + 0.00015579 prot_C5DJP9 [cytoplasm] → H+ [lipid particle] + palmitoleate [lipid particle] + 1-acylglycerophosphoethanolamine (18:0) [lipid particle] | several | - | C5DJP9_LACTC | -
PE phospholipase A2 (1-18:1, 2-16:1), lipid particle (No1) | H2O [lipid particle] + phosphatidylethanolamine (1-18:1, 2-16:1) [lipid particle] + 0.00015579 prot_C5DJP9 [cytoplasm] → H+ [lipid particle] + palmitoleate [lipid particle] + 1-acylglycerophosphoethanolamine (18:1) [lipid particle] | several | - | C5DJP9_LACTC | -
PE phospholipase A2 (1-16:0, 2-18:1), lipid particle (No1) | H2O [lipid particle] + phosphatidylethanolamine (1-16:0, 2-18:1) [lipid particle] + 0.00015579 prot_C5DJP9 [cytoplasm] → H+ [lipid particle] + oleate [lipid particle] + 1-acylglycerophosphoethanolamine (16:0) [lipid particle] | several | - | C5DJP9_LACTC | -
PE phospholipase A2 (1-16:1, 2-18:1), lipid particle (No1) | H2O [lipid particle] + phosphatidylethanolamine (1-16:1, 2-18:1) [lipid particle] + 0.00015579 prot_C5DJP9 [cytoplasm] → H+ [lipid particle] + oleate [lipid particle] + 1-acylglycerophosphoethanolamine (16:1) [lipid particle] | several | - | C5DJP9_LACTC | -
PE phospholipase A2 (1-18:0, 2-18:1), lipid particle (No1) | H2O [lipid particle] + phosphatidylethanolamine (1-18:0, 2-18:1) [lipid particle] + 0.00015579 prot_C5DJP9 [cytoplasm] → H+ [lipid particle] + oleate [lipid particle] + 1-acylglycerophosphoethanolamine (18:0) [lipid particle] | several | - | C5DJP9_LACTC | -
PE phospholipase A2 (1-18:1, 2-18:1), lipid particle (No1) | H2O [lipid particle] + phosphatidylethanolamine (1-18:1, 2-18:1) [lipid particle] + 0.00015579 prot_C5DJP9 [cytoplasm] → H+ [lipid particle] + oleate [lipid particle] + 1-acylglycerophosphoethanolamine (18:1) [lipid particle] | several | - | C5DJP9_LACTC | -
PGP phosphatase (1-16:0, 2-16:1), mitochondrial membrane | 3-(3-sn-phosphatidyl)-sn-glycerol 1-phosphate (1-16:0, 2-16:1) + H2O → phosphatidylglycerol (1-16:0, 2-16:1) + phosphate | mitochondrial membrane | 3.1.3.27 | C5DH98_LACTC | -
CL synthase (1-16:0, 2-16:1, 3-16:0, 4-16:1), mitochondrial membrane | CDP-diacylglycerol (1-16:0, 2-16:1) + phosphatidylglycerol (1-16:0, 2-16:1) → H+ + CMP + cardiolipin (1-16:0, 2-16:1, 3-16:0, 4-16:1) | mitochondrial membrane | 2.7.8.41 | C5E243_LACTC | -
CL (1-16:0, 2-16:1, 3-16:0, 4-16:1) phospholipase (1-position), mitochondrial membrane | H2O + cardiolipin (1-16:0, 2-16:1, 3-16:0, 4-16:1) → H+ + monolysocardiolipin (2-16:1, 3-16:0, 4-16:1) + palmitate | mitochondrial membrane | 3.5.1.- | C5DIN7_LACTC | -
MLCL (2-16:1, 3-16:0, 4-16:1):PC (1-16:0, 2-16:1) acyltransferase, mitochondrial membrane | monolysocardiolipin (2-16:1, 3-16:0, 4-16:1) + phosphatidylcholine (1-16:0, 2-16:1) → cardiolipin (1-16:1, 2-16:1, 3-16:0, 4-16:1) + 1-acylglycerophosphocholine (16:0) | mitochondrial membrane | 2.3.1.23 | C5DJ90_LACTC | -
CL (1-16:1, 2-16:1, 3-16:0, 4-16:1) phospholipase (3-position), mitochondrial membrane | H2O + cardiolipin (1-16:1, 2-16:1, 3-16:0, 4-16:1) → H+ + palmitate + monolysocardiolipin (1-16:1, 2-16:1, 4-16:1) | mitochondrial membrane | 3.5.1.- | C5DIN7_LACTC | -
MLCL (1-16:1, 2-16:1, 4-16:1):PC (1-16:0, 2-16:1) acyltransferase, mitochondrial membrane | monolysocardiolipin (1-16:1, 2-16:1, 4-16:1) + phosphatidylcholine (1-16:0, 2-16:1) → cardiolipin (1-16:1, 2-16:1, 3-16:1, 4-16:1) + 1-acylglycerophosphocholine (16:0) | mitochondrial membrane | 2.3.1.23 | C5DJ90_LACTC | -
MLCL (2-16:1, 3-16:1, 4-16:1):PC (1-16:0, 2-16:1) acyltransferase, mitochondrial membrane (reversible) | cardiolipin (1-16:1, 2-16:1, 3-16:1, 4-16:1) + 1-acylglycerophosphocholine (16:0) → monolysocardiolipin (2-16:1, 3-16:1, 4-16:1) + phosphatidylcholine (1-16:0, 2-16:1) | mitochondrial membrane | 2.3.1.23 | C5DJ90_LACTC | -
MLCL (2-16:1, 3-16:1, 4-16:1):PC (1-16:0, 2-16:1) acyltransferase, mitochondrial membrane | monolysocardiolipin (2-16:1, 3-16:1, 4-16:1) + phosphatidylcholine (1-16:0, 2-16:1) → cardiolipin (1-16:1, 2-16:1, 3-16:1, 4-16:1) + 1-acylglycerophosphocholine (16:0) | mitochondrial membrane | 2.3.1.23 | C5DJ90_LACTC | -
MLCL (2-16:1, 3-16:1, 4-16:1):PC (1-16:1, 2-16:1) acyltransferase, mitochondrial membrane (reversible) | cardiolipin (1-16:1, 2-16:1, 3-16:1, 4-16:1) + 1-acylglycerophosphocholine (16:1) → monolysocardiolipin (2-16:1, 3-16:1, 4-16:1) + phosphatidylcholine (1-16:1, 2-16:1) | mitochondrial membrane | 2.3.1.23 | C5DJ90_LACTC | -
MLCL (2-16:1, 3-16:1, 4-16:1):PC (1-16:1, 2-16:1) acyltransferase, mitochondrial membrane | monolysocardiolipin (2-16:1, 3-16:1, 4-16:1) + phosphatidylcholine (1-16:1, 2-16:1) → cardiolipin (1-16:1, 2-16:1, 3-16:1, 4-16:1) + 1-acylglycerophosphocholine (16:1) | mitochondrial membrane | 2.3.1.23 | C5DJ90_LACTC | -
MLCL (2-16:1, 3-16:1, 4-16:1):PC (1-18:0, 2-16:1) acyltransferase, mitochondrial membrane (reversible) | cardiolipin (1-16:1, 2-16:1, 3-16:1, 4-16:1) + 1-acylglycerophosphocholine (18:0) → monolysocardiolipin (2-16:1, 3-16:1, 4-16:1) + phosphatidylcholine (1-18:0, 2-16:1) | mitochondrial membrane | 2.3.1.23 | C5DJ90_LACTC | -
MLCL (2-16:1, 3-16:1, 4-16:1):PC (1-18:0, 2-16:1) acyltransferase, mitochondrial membrane | monolysocardiolipin (2-16:1, 3-16:1, 4-16:1) + phosphatidylcholine (1-18:0, 2-16:1) → cardiolipin (1-16:1, 2-16:1, 3-16:1, 4-16:1) + 1-acylglycerophosphocholine (18:0) | mitochondrial membrane | 2.3.1.23 | C5DJ90_LACTC | -
MLCL (2-16:1, 3-16:1, 4-16:1):PC (1-18:1, 2-16:1) acyltransferase, mitochondrial membrane (reversible) | cardiolipin (1-16:1, 2-16:1, 3-16:1, 4-16:1) + 1-acylglycerophosphocholine (18:1) → monolysocardiolipin (2-16:1, 3-16:1, 4-16:1) + phosphatidylcholine (1-18:1, 2-16:1) | mitochondrial membrane | 2.3.1.23 | C5DJ90_LACTC | -
MLCL (2-16:1, 3-16:1, 4-16:1):PC (1-18:1, 2-16:1) acyltransferase, mitochondrial membrane | monolysocardiolipin (2-16:1, 3-16:1, 4-16:1) + phosphatidylcholine (1-18:1, 2-16:1) → cardiolipin (1-16:1, 2-16:1, 3-16:1, 4-16:1) + 1-acylglycerophosphocholine (18:1) | mitochondrial membrane | 2.3.1.23 | C5DJ90_LACTC | -
MLCL (1-16:1, 2-16:1, 4-16:1):PC (1-16:0, 2-16:1) acyltransferase, mitochondrial membrane (reversible) | cardiolipin (1-16:1, 2-16:1, 3-16:1, 4-16:1) + 1-acylglycerophosphocholine (16:0) → monolysocardiolipin (1-16:1, 2-16:1, 4-16:1) + phosphatidylcholine (1-16:0, 2-16:1) | mitochondrial membrane | 2.3.1.23 | C5DJ90_LACTC | -
MLCL (1-16:1, 2-16:1, 4-16:1):PC (1-16:1, 2-16:1) acyltransferase, mitochondrial membrane | monolysocardiolipin (1-16:1, 2-16:1, 4-16:1) + phosphatidylcholine (1-16:1, 2-16:1) → cardiolipin (1-16:1, 2-16:1, 3-16:1, 4-16:1) + 1-acylglycerophosphocholine (16:1) | mitochondrial membrane | 2.3.1.23 | C5DJ90_LACTC | -
MLCL (1-16:1, 2-16:1, 4-16:1):PC (1-16:1, 2-16:1) acyltransferase, mitochondrial membrane (reversible) | cardiolipin (1-16:1, 2-16:1, 3-16:1, 4-16:1) + 1-acylglycerophosphocholine (16:1) → monolysocardiolipin (1-16:1, 2-16:1, 4-16:1) + phosphatidylcholine (1-16:1, 2-16:1) | mitochondrial membrane | 2.3.1.23 | C5DJ90_LACTC | -
MLCL (1-16:1, 2-16:1, 4-16:1):PC (1-18:0, 2-16:1) acyltransferase, mitochondrial membrane | monolysocardiolipin (1-16:1, 2-16:1, 4-16:1) + phosphatidylcholine (1-18:0, 2-16:1) → cardiolipin (1-16:1, 2-16:1, 3-16:1, 4-16:1) + 1-acylglycerophosphocholine (18:0) | mitochondrial membrane | 2.3.1.23 | C5DJ90_LACTC | -
MLCL (1-16:1, 2-16:1, 4-16:1):PC (1-18:0, 2-16:1) acyltransferase, mitochondrial membrane (reversible) | cardiolipin (1-16:1, 2-16:1, 3-16:1, 4-16:1) + 1-acylglycerophosphocholine (18:0) → monolysocardiolipin (1-16:1, 2-16:1, 4-16:1) + phosphatidylcholine (1-18:0, 2-16:1) | mitochondrial membrane | 2.3.1.23 | C5DJ90_LACTC | -
MLCL (1-16:1, 2-16:1, 4-16:1):PC (1-18:1, 2-16:1) acyltransferase, mitochondrial membrane | monolysocardiolipin (1-16:1, 2-16:1, 4-16:1) + phosphatidylcholine (1-18:1, 2-16:1) → cardiolipin (1-16:1, 2-16:1, 3-16:1, 4-16:1) + 1-acylglycerophosphocholine (18:1) | mitochondrial membrane | 2.3.1.23 | C5DJ90_LACTC | -
MLCL (1-16:1, 2-16:1, 4-16:1):PC (1-18:1, 2-16:1) acyltransferase, mitochondrial membrane (reversible) | cardiolipin (1-16:1, 2-16:1, 3-16:1, 4-16:1) + 1-acylglycerophosphocholine (18:1) → monolysocardiolipin (1-16:1, 2-16:1, 4-16:1) + phosphatidylcholine (1-18:1, 2-16:1) | mitochondrial membrane | 2.3.1.23 | C5DJ90_LACTC | -
MLCL (1-16:1, 2-16:1, 4-16:1):PC (1-16:0, 2-18:1) acyltransferase, mitochondrial membrane | monolysocardiolipin (1-16:1, 2-16:1, 4-16:1) + phosphatidylcholine (1-16:0, 2-18:1) → cardiolipin (1-16:1, 2-16:1, 3-18:1, 4-16:1) + 1-acylglycerophosphocholine (16:0) | mitochondrial membrane | 2.3.1.23 | C5DJ90_LACTC | -
MLCL (2-16:1, 3-18:1, 4-16:1):PC (1-16:0, 2-16:1) acyltransferase, mitochondrial membrane (reversible) | cardiolipin (1-16:1, 2-16:1, 3-18:1, 4-16:1) + 1-acylglycerophosphocholine (16:0) → monolysocardiolipin (2-16:1, 3-18:1, 4-16:1) + phosphatidylcholine (1-16:0, 2-16:1) | mitochondrial membrane | 2.3.1.23 | C5DJ90_LACTC | -
MLCL (2-16:1, 3-18:1, 4-16:1):PC (1-16:0, 2-16:1) acyltransferase, mitochondrial membrane | monolysocardiolipin (2-16:1, 3-18:1, 4-16:1) + phosphatidylcholine (1-16:0, 2-16:1) → cardiolipin (1-16:1, 2-16:1, 3-18:1, 4-16:1) + 1-acylglycerophosphocholine (16:0) | mitochondrial membrane | 2.3.1.23 | C5DJ90_LACTC | -
MLCL (2-16:1, 3-18:1, 4-16:1):PC (1-16:1, 2-16:1) acyltransferase, mitochondrial membrane (reversible) | cardiolipin (1-16:1, 2-16:1, 3-18:1, 4-16:1) + 1-acylglycerophosphocholine (16:1) → monolysocardiolipin (2-16:1, 3-18:1, 4-16:1) + phosphatidylcholine (1-16:1, 2-16:1) | mitochondrial membrane | 2.3.1.23 | C5DJ90_LACTC | -
MLCL (2-16:1, 3-18:1, 4-16:1):PC (1-16:1, 2-16:1) acyltransferase, mitochondrial membrane | monolysocardiolipin (2-16:1, 3-18:1, 4-16:1) + phosphatidylcholine (1-16:1, 2-16:1) → cardiolipin (1-16:1, 2-16:1, 3-18:1, 4-16:1) + 1-acylglycerophosphocholine (16:1) | mitochondrial membrane | 2.3.1.23 | C5DJ90_LACTC | -
MLCL (2-16:1, 3-18:1, 4-16:1):PC (1-18:0, 2-16:1) acyltransferase, mitochondrial membrane (reversible) | cardiolipin (1-16:1, 2-16:1, 3-18:1, 4-16:1) + 1-acylglycerophosphocholine (18:0) → monolysocardiolipin (2-16:1, 3-18:1, 4-16:1) + phosphatidylcholine (1-18:0, 2-16:1) | mitochondrial membrane | 2.3.1.23 | C5DJ90_LACTC | -
MLCL (2-16:1, 3-18:1, 4-16:1):PC (1-18:0, 2-16:1) acyltransferase, mitochondrial membrane | monolysocardiolipin (2-16:1, 3-18:1, 4-16:1) + phosphatidylcholine (1-18:0, 2-16:1) → cardiolipin (1-16:1, 2-16:1, 3-18:1, 4-16:1) + 1-acylglycerophosphocholine (18:0) | mitochondrial membrane | 2.3.1.23 | C5DJ90_LACTC | -
MLCL (2-16:1, 3-18:1, 4-16:1):PC (1-18:1, 2-16:1) acyltransferase, mitochondrial membrane (reversible) | cardiolipin (1-16:1, 2-16:1, 3-18:1, 4-16:1) + 1-acylglycerophosphocholine (18:1) → monolysocardiolipin (2-16:1, 3-18:1, 4-16:1) + phosphatidylcholine (1-18:1, 2-16:1) | mitochondrial membrane | 2.3.1.23 | C5DJ90_LACTC | -
MLCL (2-16:1, 3-18:1, 4-16:1):PC (1-18:1, 2-16:1) acyltransferase, mitochondrial membrane | monolysocardiolipin (2-16:1, 3-18:1, 4-16:1) + phosphatidylcholine (1-18:1, 2-16:1) → cardiolipin (1-16:1, 2-16:1, 3-18:1, 4-16:1) + 1-acylglycerophosphocholine (18:1) | mitochondrial membrane | 2.3.1.23 | C5DJ90_LACTC | -
MLCL (1-16:1, 2-16:1, 4-16:1):PC (1-16:0, 2-18:1) acyltransferase, mitochondrial membrane (reversible) | cardiolipin (1-16:1, 2-16:1, 3-18:1, 4-16:1) + 1-acylglycerophosphocholine (16:0) → monolysocardiolipin (1-16:1, 2-16:1, 4-16:1) + phosphatidylcholine (1-16:0, 2-18:1) | mitochondrial membrane | 2.3.1.23 | C5DJ90_LACTC | -
MLCL (1-16:1, 2-16:1, 4-16:1):PC (1-16:1, 2-18:1) acyltransferase, mitochondrial membrane | monolysocardiolipin (1-16:1, 2-16:1, 4-16:1) + phosphatidylcholine (1-16:1, 2-18:1) → cardiolipin (1-16:1, 2-16:1, 3-18:1, 4-16:1) + 1-acylglycerophosphocholine (16:1) | mitochondrial membrane | 2.3.1.23 | C5DJ90_LACTC | -
MLCL (1-16:1, 2-16:1, 4-16:1):PC (1-16:1, 2-18:1) acyltransferase, mitochondrial membrane (reversible) | cardiolipin (1-16:1, 2-16:1, 3-18:1, 4-16:1) + 1-acylglycerophosphocholine (16:1) → monolysocardiolipin (1-16:1, 2-16:1, 4-16:1) + phosphatidylcholine (1-16:1, 2-18:1) | mitochondrial membrane | 2.3.1.23 | C5DJ90_LACTC | -
MLCL (1-16:1, 2-16:1, 4-16:1):PC (1-18:0, 2-18:1) acyltransferase, mitochondrial membrane | monolysocardiolipin (1-16:1, 2-16:1, 4-16:1) + phosphatidylcholine (1-18:0, 2-18:1) → cardiolipin (1-16:1, 2-16:1, 3-18:1, 4-16:1) + 1-acylglycerophosphocholine (18:0) | mitochondrial membrane | 2.3.1.23 | C5DJ90_LACTC | -
MLCL (1-16:1, 2-16:1, 4-16:1):PC (1-18:0, 2-18:1) acyltransferase, mitochondrial membrane (reversible) | cardiolipin (1-16:1, 2-16:1, 3-18:1, 4-16:1) + 1-acylglycerophosphocholine (18:0) → monolysocardiolipin (1-16:1, 2-16:1, 4-16:1) + phosphatidylcholine (1-18:0, 2-18:1) | mitochondrial membrane | 2.3.1.23 | C5DJ90_LACTC | -
MLCL (1-16:1, 2-16:1, 4-16:1):PC (1-18:1, 2-18:1) acyltransferase, mitochondrial membrane | monolysocardiolipin (1-16:1, 2-16:1, 4-16:1) + phosphatidylcholine (1-18:1, 2-18:1) → cardiolipin (1-16:1, 2-16:1, 3-18:1, 4-16:1) + 1-acylglycerophosphocholine (18:1) | mitochondrial membrane | 2.3.1.23 | C5DJ90_LACTC | -
MLCL (1-16:1, 2-16:1, 4-16:1):PC (1-18:1, 2-18:1) acyltransferase, mitochondrial membrane (reversible) | cardiolipin (1-16:1, 2-16:1, 3-18:1, 4-16:1) + 1-acylglycerophosphocholine (18:1) → monolysocardiolipin (1-16:1, 2-16:1, 4-16:1) + phosphatidylcholine (1-18:1, 2-18:1) | mitochondrial membrane | 2.3.1.23 | C5DJ90_LACTC | -
MLCL (2-16:1, 3-16:0, 4-16:1):PC (1-18:1, 2-18:1) acyltransferase, mitochondrial membrane | monolysocardiolipin (2-16:1, 3-16:0, 4-16:1) + phosphatidylcholine (1-18:1, 2-18:1) → cardiolipin (1-18:1, 2-16:1, 3-16:0, 4-16:1) + 1-acylglycerophosphocholine (18:1) | mitochondrial membrane | 2.3.1.23 | C5DJ90_LACTC | -
CL (1-18:1, 2-16:1, 3-16:0, 4-16:1) phospholipase (3-position), mitochondrial membrane | H2O + cardiolipin (1-18:1, 2-16:1, 3-16:0, 4-16:1) → H+ + palmitate + monolysocardiolipin (1-18:1, 2-16:1, 4-16:1) | mitochondrial membrane | 3.5.1.- | C5DIN7_LACTC | -
MLCL (1-18:1, 2-16:1, 4-16:1):PC (1-16:0, 2-16:1) acyltransferase, mitochondrial membrane | monolysocardiolipin (1-18:1, 2-16:1, 4-16:1) + phosphatidylcholine (1-16:0, 2-16:1) → cardiolipin (1-18:1, 2-16:1, 3-16:1, 4-16:1) + 1-acylglycerophosphocholine (16:0) | mitochondrial membrane | 2.3.1.23 | C5DJ90_LACTC | -
MLCL (2-16:1, 3-16:1, 4-16:1):PC (1-16:0, 2-18:1) acyltransferase, mitochondrial membrane (reversible) | cardiolipin (1-18:1, 2-16:1, 3-16:1, 4-16:1) + 1-acylglycerophosphocholine (16:0) → monolysocardiolipin (2-16:1, 3-16:1, 4-16:1) + phosphatidylcholine (1-16:0, 2-18:1) | mitochondrial membrane | 2.3.1.23 | C5DJ90_LACTC | -
MLCL (2-16:1, 3-16:1, 4-16:1):PC (1-16:0, 2-18:1) acyltransferase, mitochondrial membrane | monolysocardiolipin (2-16:1, 3-16:1, 4-16:1) + phosphatidylcholine (1-16:0, 2-18:1) → cardiolipin (1-18:1, 2-16:1, 3-16:1, 4-16:1) + 1-acylglycerophosphocholine (16:0) | mitochondrial membrane | 2.3.1.23 | C5DJ90_LACTC | -
MLCL (2-16:1, 3-16:1, 4-16:1):PC (1-16:1, 2-18:1) acyltransferase, mitochondrial membrane (reversible) | cardiolipin (1-18:1, 2-16:1, 3-16:1, 4-16:1) + 1-acylglycerophosphocholine (16:1) → monolysocardiolipin (2-16:1, 3-16:1, 4-16:1) + phosphatidylcholine (1-16:1, 2-18:1) | mitochondrial membrane | 2.3.1.23 | C5DJ90_LACTC | -
MLCL (2-16:1, 3-16:1, 4-16:1):PC (1-16:1, 2-18:1) acyltransferase, mitochondrial membrane | monolysocardiolipin (2-16:1, 3-16:1, 4-16:1) + phosphatidylcholine (1-16:1, 2-18:1) → cardiolipin (1-18:1, 2-16:1, 3-16:1, 4-16:1) + 1-acylglycerophosphocholine (16:1) | mitochondrial membrane | 2.3.1.23 | C5DJ90_LACTC | -
MLCL (2-16:1, 3-16:1, 4-16:1):PC (1-18:0, 2-18:1) acyltransferase, mitochondrial membrane (reversible) | cardiolipin (1-18:1, 2-16:1, 3-16:1, 4-16:1) + 1-acylglycerophosphocholine (18:0) → monolysocardiolipin (2-16:1, 3-16:1, 4-16:1) + phosphatidylcholine (1-18:0, 2-18:1) | mitochondrial membrane | 2.3.1.23 | C5DJ90_LACTC | -
MLCL (2-16:1, 3-16:1, 4-16:1):PC (1-18:0, 2-18:1) acyltransferase, mitochondrial membrane | monolysocardiolipin (2-16:1, 3-16:1, 4-16:1) + phosphatidylcholine (1-18:0, 2-18:1) → cardiolipin (1-18:1, 2-16:1, 3-16:1, 4-16:1) + 1-acylglycerophosphocholine (18:0) | mitochondrial membrane | 2.3.1.23 | C5DJ90_LACTC | -
MLCL (2-16:1, 3-16:1, 4-16:1):PC (1-18:1, 2-18:1) acyltransferase, mitochondrial membrane (reversible) | cardiolipin (1-18:1, 2-16:1, 3-16:1, 4-16:1) + 1-acylglycerophosphocholine (18:1) → monolysocardiolipin (2-16:1, 3-16:1, 4-16:1) + phosphatidylcholine (1-18:1, 2-18:1) | mitochondrial membrane | 2.3.1.23 | C5DJ90_LACTC | -
MLCL (2-16:1, 3-16:1, 4-16:1):PC (1-18:1, 2-18:1) acyltransferase, mitochondrial membrane | monolysocardiolipin (2-16:1, 3-16:1, 4-16:1) + phosphatidylcholine (1-18:1, 2-18:1) → cardiolipin (1-18:1, 2-16:1, 3-16:1, 4-16:1) + 1-acylglycerophosphocholine (18:1) | mitochondrial membrane | 2.3.1.23 | C5DJ90_LACTC | -
MLCL (1-18:1, 2-16:1, 4-16:1):PC (1-16:0, 2-16:1) acyltransferase, mitochondrial membrane (reversible) | cardiolipin (1-18:1, 2-16:1, 3-16:1, 4-16:1) + 1-acylglycerophosphocholine (16:0) → monolysocardiolipin (1-18:1, 2-16:1, 4-16:1) + phosphatidylcholine (1-16:0, 2-16:1) | mitochondrial membrane | 2.3.1.23 | C5DJ90_LACTC | -
MLCL (1-18:1, 2-16:1, 4-16:1):PC (1-16:1, 2-16:1) acyltransferase, mitochondrial membrane | monolysocardiolipin (1-18:1, 2-16:1, 4-16:1) + phosphatidylcholine (1-16:1, 2-16:1) → cardiolipin (1-18:1, 2-16:1, 3-16:1, 4-16:1) + 1-acylglycerophosphocholine (16:1) | mitochondrial membrane | 2.3.1.23 | C5DJ90_LACTC | -
MLCL (1-18:1, 2-16:1, 4-16:1):PC (1-16:1, 2-16:1) acyltransferase, mitochondrial membrane (reversible) | cardiolipin (1-18:1, 2-16:1, 3-16:1, 4-16:1) + 1-acylglycerophosphocholine (16:1) → monolysocardiolipin (1-18:1, 2-16:1, 4-16:1) + phosphatidylcholine (1-16:1, 2-16:1) | mitochondrial membrane | 2.3.1.23 | C5DJ90_LACTC | -
MLCL (1-18:1, 2-16:1, 4-16:1):PC (1-18:0, 2-16:1) acyltransferase, mitochondrial membrane | monolysocardiolipin (1-18:1, 2-16:1, 4-16:1) + phosphatidylcholine (1-18:0, 2-16:1) → cardiolipin (1-18:1, 2-16:1, 3-16:1, 4-16:1) + 1-acylglycerophosphocholine (18:0) | mitochondrial membrane | 2.3.1.23 | C5DJ90_LACTC | -
MLCL (1-18:1, 2-16:1, 4-16:1):PC (1-18:0, 2-16:1) acyltransferase, mitochondrial membrane (reversible) | cardiolipin (1-18:1, 2-16:1, 3-16:1, 4-16:1) + 1-acylglycerophosphocholine (18:0) → monolysocardiolipin (1-18:1, 2-16:1, 4-16:1) + phosphatidylcholine (1-18:0, 2-16:1) | mitochondrial membrane | 2.3.1.23 | C5DJ90_LACTC | -
MLCL (1-18:1, 2-16:1, 4-16:1):PC (1-18:1, 2-16:1) acyltransferase, mitochondrial membrane | monolysocardiolipin (1-18:1, 2-16:1, 4-16:1) + phosphatidylcholine (1-18:1, 2-16:1) → cardiolipin (1-18:1, 2-16:1, 3-16:1, 4-16:1) + 1-acylglycerophosphocholine (18:1) | mitochondrial membrane | 2.3.1.23 | C5DJ90_LACTC | -
MLCL (1-18:1, 2-16:1, 4-16:1):PC (1-18:1, 2-16:1) acyltransferase, mitochondrial membrane (reversible) | cardiolipin (1-18:1, 2-16:1, 3-16:1, 4-16:1) + 1-acylglycerophosphocholine (18:1) → monolysocardiolipin (1-18:1, 2-16:1, 4-16:1) + phosphatidylcholine (1-18:1, 2-16:1) | mitochondrial membrane | 2.3.1.23 | C5DJ90_LACTC | -
MLCL (1-18:1, 2-16:1, 4-16:1):PC (1-16:0, 2-18:1) acyltransferase, mitochondrial membrane | monolysocardiolipin (1-18:1, 2-16:1, 4-16:1) + phosphatidylcholine (1-16:0, 2-18:1) → cardiolipin (1-18:1, 2-16:1, 3-18:1, 4-16:1) + 1-acylglycerophosphocholine (16:0) | mitochondrial membrane | 2.3.1.23 | C5DJ90_LACTC | -
MLCL (2-16:1, 3-18:1, 4-16:1):PC (1-16:0, 2-18:1) acyltransferase, mitochondrial membrane (reversible) | cardiolipin (1-18:1, 2-16:1, 3-18:1, 4-16:1) + 1-acylglycerophosphocholine (16:0) → monolysocardiolipin (2-16:1, 3-18:1, 4-16:1) + phosphatidylcholine (1-16:0, 2-18:1) | mitochondrial membrane | 2.3.1.23 | C5DJ90_LACTC | -
MLCL (2-16:1, 3-18:1, 4-16:1):PC (1-16:0, 2-18:1) acyltransferase, mitochondrial membrane | monolysocardiolipin (2-16:1, 3-18:1, 4-16:1) + phosphatidylcholine (1-16:0, 2-18:1) → cardiolipin (1-18:1, 2-16:1, 3-18:1, 4-16:1) + 1-acylglycerophosphocholine (16:0) | mitochondrial membrane | 2.3.1.23 | C5DJ90_LACTC | -
MLCL (2-16:1, 3-18:1, 4-16:1):PC (1-16:1, 2-18:1) acyltransferase, mitochondrial membrane (reversible) | cardiolipin (1-18:1, 2-16:1, 3-18:1, 4-16:1) + 1-acylglycerophosphocholine (16:1) → monolysocardiolipin (2-16:1, 3-18:1, 4-16:1) + phosphatidylcholine (1-16:1, 2-18:1) | mitochondrial membrane | 2.3.1.23 | C5DJ90_LACTC | -
MLCL (2-16:1, 3-18:1, 4-16:1):PC (1-16:1, 2-18:1) acyltransferase, mitochondrial membrane | monolysocardiolipin (2-16:1, 3-18:1, 4-16:1) + phosphatidylcholine (1-16:1, 2-18:1) → cardiolipin (1-18:1, 2-16:1, 3-18:1, 4-16:1) + 1-acylglycerophosphocholine (16:1) | mitochondrial membrane | 2.3.1.23 | C5DJ90_LACTC | -
MLCL (2-16:1, 3-18:1, 4-16:1):PC (1-18:0, 2-18:1) acyltransferase, mitochondrial membrane (reversible) | cardiolipin (1-18:1, 2-16:1, 3-18:1, 4-16:1) + 1-acylglycerophosphocholine (18:0) → monolysocardiolipin (2-16:1, 3-18:1, 4-16:1) + phosphatidylcholine (1-18:0, 2-18:1) | mitochondrial membrane | 2.3.1.23 | C5DJ90_LACTC | -